Organism: Macaca nemestrina. Proteins placed by automatic annotation (unreviewed entries).

Member: aldose 1-epimerase (EC 5.1.3.3). Genes: ENSMNEG00000041414.1 (A0A2K6DL19)
  alpha-D-glucose = beta-D-glucose [RHEA:10264]
  alpha-D-galactose = beta-D-galactose [RHEA:28675]
Member: hexokinase (EC 2.7.1.1); glucokinase (EC 2.7.1.2). Genes: ENSMNEG00000028354.1 (A0A2K6B881), ENSMNEG00000041310.1 (A0A2K6DKA4)
  D-glucose + ATP = D-glucose 6-phosphate + ADP + H(+) [RHEA:17825]
  a D-hexose + ATP = a D-hexose 6-phosphate + ADP + H(+) [RHEA:22740]
Member: hexokinase (EC 2.7.1.1); glucokinase (EC 2.7.1.2). Genes: ENSMNEG00000030815.1 (A0A2K6BNU4), ENSMNEG00000036197.1 (A0A2K6CP15), ENSMNEG00000041310.1 (A0A2K6DKE3)
  D-glucose + ATP = D-glucose 6-phosphate + ADP + H(+) [RHEA:17825]
  a D-hexose + ATP = a D-hexose 6-phosphate + ADP + H(+) [RHEA:22740]
  D-fructose + ATP = D-fructose 6-phosphate + ADP + H(+) [RHEA:16125]
Member: hexokinase (EC 2.7.1.1); glucokinase (EC 2.7.1.2). Genes: ENSMNEG00000036780.1 (A0A2K6CT82)
  D-glucose + ATP = D-glucose 6-phosphate + ADP + H(+) [RHEA:17825]
  a D-hexose + ATP = a D-hexose 6-phosphate + ADP + H(+) [RHEA:22740]
  D-fructose + ATP = D-fructose 6-phosphate + ADP + H(+) [RHEA:16125]
  D-mannose + ATP = D-mannose 6-phosphate + ADP + H(+) [RHEA:11028]

Pathway: hexose metabolism (carbohydrate metabolism) in Macaca nemestrina.
